Clusters of the STRING functional association network
Organism: Blautia producta ATCC 27340 = DSM 2950
Each line gives the genes, then the name.

GCA_000373885_00305, FlA_1, FlA_2, YicJ_1, GCA_000373885_00312, GCA_000373885_00313 -> Mixed, incl. Regulation of single-species biofilm formation, and Transferase activity, transferring alkyl or aryl (other than methyl) groups
YcaM, ApeB, GCA_000373885_04720, C3R19_02225, YjmB_5 -> Mixed, incl. Prolyl oligopeptidase family, and Aminopeptidase I zinc metalloprotease (M18)
C3R19_10475, nhaC, hutH, MoaR1, FixK_2, C3R19_10450, nhaC-2, C3R19_23150, EctT_1, HutH_1, C3R19_18425, C3R19_18420, MetH_6, RhaR_8, C3R19_18405, C3R19_18400, C3R19_18395, BetP, HutU_2, hutI, HutI_1, C3R19_01960, HutU_1, AlsT_3, C3R19_05910, C3R19_05905, YabJ_2, C3R19_05895, C3R19_05890, C3R19_05885, C3R19_11690, HutH_3, C3R19_11680, C3R19_11675, C3R19_11670, C3R19_11665, C3R19_11660, YjmC_2, HutH_4, PyrC_1, C3R19_02675, C3R19_16205, C3R19_16200, C3R19_16195, C3R19_02220, C3R19_09020, hutH-2, C3R19_09030, C3R19_09035, C3R19_09040 -> Mixed, incl. Formamide metabolic process, and 4-hydroxyproline catabolic process
C3R19_10475, nhaC, hutH, MoaR1, FixK_2, C3R19_10450, nhaC-2, C3R19_23150, EctT_1, HutH_1, HutU_2, hutI, HutI_1, C3R19_01960, HutU_1, HutH_3, HutH_4, PyrC_1, C3R19_02675, C3R19_16205, C3R19_16200, C3R19_16195, C3R19_02220, C3R19_09020, hutH-2, C3R19_09030, C3R19_09035, C3R19_09040 -> Mixed, incl. Formamide metabolic process, and Adenylate cyclase activity
hutH, EctT_1, HutH_1, HutU_2, hutI, HutI_1, HutU_1, HutH_3, HutH_4, hutH-2, C3R19_09030, C3R19_09035, C3R19_09040 -> Formamide metabolic process, and BCCT, betaine/carnitine/choline family transporter
hutH, HutU_2, hutI, HutU_1, HutH_4 -> Histidine metabolism, and Urocanase C-terminal domain
C3R19_10475, nhaC, MoaR1, FixK_2, C3R19_10450, nhaC-2, C3R19_23150, C3R19_01960, C3R19_16205, C3R19_16200, C3R19_16195, C3R19_02220, C3R19_09020 -> Mixed, incl. Adenylate cyclase activity, and Na+/H+ antiporter family
C3R19_16205, C3R19_16200, C3R19_16195, C3R19_02220, C3R19_09020 -> TPR repeat, and Response to cold
C3R19_10475, nhaC, MoaR1, FixK_2, C3R19_10450 -> Mixed, incl. AAA ATPase domain, and Crp-like helix-turn-helix domain
C3R19_18425, C3R19_18420, MetH_6, RhaR_8, C3R19_18405, C3R19_18400, C3R19_18395, BetP, AlsT_3, C3R19_05910, C3R19_05905, YabJ_2, C3R19_05895, C3R19_05890, C3R19_05885, C3R19_11690, C3R19_11680, C3R19_11675, C3R19_11670, C3R19_11665, C3R19_11660, YjmC_2 -> Mixed, incl. 4-hydroxyproline catabolic process, and Methanogenesis
AlsT_3, C3R19_05910, C3R19_05905, YabJ_2, C3R19_05895, C3R19_05890, C3R19_05885, C3R19_11690, C3R19_11680, C3R19_11675, C3R19_11670, C3R19_11665, C3R19_11660, YjmC_2 -> Mixed, incl. 4-hydroxyproline catabolic process, and Trimethylamine methyltransferase (MTTB)
C3R19_05910, C3R19_05905, YabJ_2, C3R19_05895, C3R19_05890, C3R19_05885 -> Mixed, incl. AAA domain, and 4Fe-4S dicluster domain
C3R19_11680, C3R19_11675, C3R19_11670, C3R19_11665, C3R19_11660, YjmC_2 -> 4-hydroxyproline catabolic process, and Trimethylamine methyltransferase (MTTB)
C3R19_18425, C3R19_18420, MetH_6, RhaR_8, C3R19_18405, C3R19_18400, C3R19_18395, BetP -> Mixed, incl. 4-hydroxyproline catabolic process, and Methanogenesis
C3R19_03135, C3R19_04355, C3R19_04350, C3R19_04345, YjaB_1, C3R19_04335, C3R19_00070, AbgB_3, NfdA_2, Apc3, C3R19_08870, C3R19_08865, RluD_2, RecF_3, MntP_2, nhaC-3, C3R19_14545, AbgB_4, GCA_000373885_03051, DauR_2, C3R19_23310, DcyD, MleN_6, C3R19_23295, GCA_000373885_03059, GCA_000373885_03060, C3R19_23280, AbgB_2, GCA_000373885_03260, GCA_000373885_03261, GCA_000373885_03262, GCA_000373885_03263, GCA_000373885_03264, C3R19_12055, C3R19_02690, C3R19_02685, GCA_000373885_05528, GCA_000373885_05529, GCA_000373885_05530 -> Mixed, incl. Folic acid catabolic process, and Na+/H+ antiporter family
C3R19_03135, C3R19_04355, C3R19_04350, C3R19_04345, YjaB_1, C3R19_04335, C3R19_00070, Apc3, C3R19_08870, C3R19_08865, RluD_2, RecF_3, DauR_2, C3R19_23310, DcyD, MleN_6, C3R19_23295, GCA_000373885_03059, GCA_000373885_03060, C3R19_23280, C3R19_02690, C3R19_02685 -> Mostly uncharacterized, incl. Racemase activity, acting on amino acids and derivatives, and Acetyltransferase (GNAT) family
C3R19_03135, C3R19_04355, C3R19_04350, C3R19_04345, YjaB_1, C3R19_04335, C3R19_00070, Apc3, C3R19_08870, C3R19_08865, RluD_2, RecF_3, C3R19_02690, C3R19_02685 -> Mixed, incl. Racemase activity, acting on amino acids and derivatives, and Negative regulation of sporulation
C3R19_03135, Apc3, C3R19_08870, C3R19_08865, RluD_2, RecF_3 -> Mixed, incl. Protein of unknown function (DUF2813), and RNA pseudouridylate synthase
C3R19_04355, C3R19_04350, C3R19_04345, YjaB_1, C3R19_04335 -> Mixed, incl. Negative regulation of sporulation, and Protein-exporting ATPase activity
DauR_2, C3R19_23310, DcyD, MleN_6, C3R19_23295, GCA_000373885_03059, GCA_000373885_03060, C3R19_23280 -> Mixed, incl. HTH domain, and GNAT acetyltransferase
AbgB_3, NfdA_2, MntP_2, nhaC-3, C3R19_14545, AbgB_4, GCA_000373885_03051, AbgB_2, GCA_000373885_03260, GCA_000373885_03261, GCA_000373885_03262, GCA_000373885_03263, GCA_000373885_03264, C3R19_12055, GCA_000373885_05528, GCA_000373885_05529, GCA_000373885_05530 -> Mixed, incl. Folic acid catabolic process, and Na+/H+ antiporter family
AbgB_3, NfdA_2, MntP_2, nhaC-3, C3R19_14545, AbgB_4, GCA_000373885_03051, AbgB_2, GCA_000373885_05528, GCA_000373885_05529, GCA_000373885_05530 -> Folic acid catabolic process, and Na+/H+ antiporter family
AbgB_3, GCA_000373885_03051, AbgB_2, GCA_000373885_05528, GCA_000373885_05529, GCA_000373885_05530 -> Folic acid catabolic process
GCA_000373885_03260, GCA_000373885_03261, GCA_000373885_03262, GCA_000373885_03263, GCA_000373885_03264, C3R19_12055 -> Mixed, incl. Monosaccharide transmembrane transport, and NAD-binding of NADP-dependent 3-hydroxyisobutyrate dehydrogenase
GCA_000373885_00235, GCA_000373885_00236, GCA_000373885_00237, GCA_000373885_00238, GCA_000373885_00239, CsoR_2, InhA, SapF, DdpD_2, DppC_1, GsiC_4, AppA_1, GsiD_3, GsiC_3, GsiB_1, OppF_5, OppD_4, OppF_4, DdpD_1, DppE, nikC, NikB, DoeB, RebM_2, GCA_000373885_01782, GCA_000373885_01783, GCA_000373885_01784, GCA_000373885_01785, GCA_000373885_01786, DppA_2, DppB_2, GsiD_4, OppD_5, OppF_6, GsiA, AppA_2, DppC_2, OppB, OppF_1, oppD_1, AbgB_1, gsiD_1, gsiC_1, HbpA, C3R19_25905, DppB_1, C3R19_16440, OppD_3, OppF_3, C3R19_16425, C3R19_16420, C3R19_16410, C3R19_16405, OppF_7, OppD_6, DdpC_2, DppB_3, GsiB_2 -> Quorum sensing, and Peptide transport
GCA_000373885_00235, GCA_000373885_00236, GCA_000373885_00237, GCA_000373885_00238, GCA_000373885_00239, CsoR_2, InhA, SapF, DdpD_2, DppC_1, GsiC_4, AppA_1, GsiD_3, GsiC_3, GsiB_1, OppF_5, OppD_4, OppF_4, DdpD_1, DppE, nikC, NikB, DoeB, RebM_2, GCA_000373885_01782, GCA_000373885_01783, GCA_000373885_01784, GCA_000373885_01785, GCA_000373885_01786, DppA_2, DppB_2, GsiD_4, OppD_5, OppF_6, GsiA, AppA_2, DppC_2, OppB, OppF_1, oppD_1, AbgB_1, gsiD_1, gsiC_1, HbpA, OppF_7, OppD_6, DdpC_2, DppB_3, GsiB_2 -> Nickel cation transmembrane transporter activity, and Peptide transport
GCA_000373885_00235, GCA_000373885_00236, GCA_000373885_00237, GCA_000373885_00238, GCA_000373885_00239, GsiD_3, GsiC_3, GsiB_1, OppF_5, OppD_4, OppF_4, DdpD_1, DppE, nikC, NikB, DoeB, RebM_2, GCA_000373885_01782, GCA_000373885_01783, GCA_000373885_01784, GCA_000373885_01785, GCA_000373885_01786, DppA_2, DppB_2, GsiD_4, OppD_5, OppF_6, GsiA, AppA_2, DppC_2, OppB, OppF_1, oppD_1, AbgB_1, gsiD_1, gsiC_1, HbpA, OppF_7, OppD_6, DdpC_2, DppB_3, GsiB_2 -> Nickel cation transmembrane transporter activity, and Peptide transport
GCA_000373885_00235, GCA_000373885_00236, GCA_000373885_00237, GCA_000373885_00238, GCA_000373885_00239, GsiD_3, GsiC_3, GsiB_1, OppF_5, OppD_4, OppF_4, GCA_000373885_01782, GCA_000373885_01783, GCA_000373885_01784, GCA_000373885_01785, GCA_000373885_01786, DppA_2, DppB_2, GsiD_4, OppD_5, OppF_6, GsiA, AppA_2, DppC_2, OppB, OppF_1, oppD_1, AbgB_1, gsiD_1, gsiC_1, HbpA, OppF_7, OppD_6, DdpC_2, DppB_3, GsiB_2 -> Peptide transport, and Nickel cation transmembrane transporter activity
GCA_000373885_00235, GCA_000373885_00236, GCA_000373885_00237, GCA_000373885_00238, GCA_000373885_00239, GsiD_3, GsiC_3, GsiB_1, OppF_5, OppD_4, OppF_4, GCA_000373885_01782, GCA_000373885_01783, GCA_000373885_01784, GCA_000373885_01785, GCA_000373885_01786, DppA_2, DppB_2, GsiD_4, OppD_5, OppF_6, GsiA, AppA_2, DppC_2, OppB, OppF_7, OppD_6, DdpC_2, DppB_3, GsiB_2 -> Peptide transport, and Nickel cation transmembrane transporter activity
GCA_000373885_00235, GCA_000373885_00236, GCA_000373885_00237, GCA_000373885_00238, GCA_000373885_00239, GsiD_3, GsiC_3, GsiB_1, OppF_5, OppD_4, OppF_4, GCA_000373885_01782, GCA_000373885_01783, GCA_000373885_01784, GCA_000373885_01785, GCA_000373885_01786, GsiA, AppA_2, DppC_2, OppB, OppF_7, OppD_6, DdpC_2, DppB_3, GsiB_2 -> Peptide transport, and Nickel cation transmembrane transporter activity
GCA_000373885_00235, GCA_000373885_00236, GCA_000373885_00237, GCA_000373885_00238, GCA_000373885_00239, GsiA, AppA_2, DppC_2, OppB, OppF_7, OppD_6, DdpC_2, DppB_3, GsiB_2 -> Nickel cation transmembrane transporter activity, and Peptide transport
GCA_000373885_00235, GCA_000373885_00236, GCA_000373885_00237, GCA_000373885_00238, GCA_000373885_00239 -> Oligopeptide/dipeptide transporter, C-terminal region, and N-terminal TM domain of oligopeptide transport permease C
OppF_7, OppD_6, DdpC_2, DppB_3, GsiB_2 -> Peptide transport, and Nickel cation transmembrane transporter activity
GsiD_3, GsiC_3, GsiB_1, OppF_5, OppD_4, OppF_4, GCA_000373885_01782, GCA_000373885_01783, GCA_000373885_01784, GCA_000373885_01785, GCA_000373885_01786 -> Peptide transport, and N-terminal TM domain of oligopeptide transport permease C
GsiD_3, GsiC_3, GsiB_1, OppF_5, OppD_4, OppF_4 -> beta-Lactam resistance, and N-terminal TM domain of oligopeptide transport permease C
GCA_000373885_01782, GCA_000373885_01783, GCA_000373885_01784, GCA_000373885_01785, GCA_000373885_01786 -> N-terminal TM domain of oligopeptide transport permease C, and Peptide transport
C3R19_29075, DacB_2, MrdB, minE, minD, MrdA, mreD, mreC, MreB_1, C3R19_23885, Maf -> Mixed, incl. Regulation of cell shape, and Regulation of cell division
DppA_2, DppB_2, GsiD_4, OppD_5, OppF_6 -> Oligopeptide/dipeptide transporter, C-terminal region, and N-terminal TM domain of oligopeptide transport permease C
OppF_1, oppD_1, gsiD_1, gsiC_1, HbpA -> AAA+ ATPase domain, and MetI-like superfamily
DdpD_1, DppE, nikC, NikB, RebM_2 -> Quinone metabolic process, and Nickel cation transmembrane transporter activity
